Organism: Prunus persica
Source: PpersicaCyc enzyme list, placed on PMN pathways by enzyme name (computationally predicted pathway/genome database)

Reactions in order:
1. stearoyl-CoA + malonyl-CoA + H+ => 3-oxoicosanoyl-CoA + CO2 + coenzyme A (EC 2.3.1.199)
   no enzyme is linked to this step in the database
2. 3-oxoicosanoyl-CoA + NADPH + H+ => (3R)-3-hydroxy-arachidoyl-CoA + NADP+ (EC 1.1.1.330)
   no enzyme is linked to this step in the database
3. (3R)-3-hydroxy-arachidoyl-CoA => trans-arachido-2-enoyl-CoA + H2O (EC 4.2.1.134)
   enzyme: 3-hydroxy-arachidoyl-CoA dehydratase, encoded by Prupe.6G201300
4. trans-arachido-2-enoyl-CoA + NADPH + H+ => arachidoyl-CoA + NADP+ (EC 1.3.1.93)
   no enzyme is linked to this step in the database
5. arachidoyl-CoA + malonyl-CoA + H+ => 3-oxo-behenoyl-CoA + CO2 + coenzyme A (EC 2.3.1.199)
   no enzyme is linked to this step in the database
6. 3-oxo-behenoyl-CoA + NADPH + H+ => (3R)-3-hydroxy-behenoyl-CoA + NADP+ (EC 1.1.1.330)
   no enzyme is linked to this step in the database
7. (3R)-3-hydroxy-behenoyl-CoA => trans-docos-2-enoyl-CoA + H2O (EC 4.2.1.134)
   enzyme: 3-hydroxy-behenoyl-CoA dehydratase, encoded by Prupe.6G201300
8. trans-docos-2-enoyl-CoA + NADPH + H+ => docosanoyl-CoA + NADP+ (EC 1.3.1.93)
   no enzyme is linked to this step in the database
9. docosanoyl-CoA + malonyl-CoA + H+ => 3-oxo-lignoceroyl-CoA + CO2 + coenzyme A (EC 2.3.1.199)
   no enzyme is linked to this step in the database
10. 3-oxo-lignoceroyl-CoA + NADPH + H+ => (3R)-3-hydroxy-lignoceroyl-CoA + NADP+ (EC 1.1.1.330)
   no enzyme is linked to this step in the database
11. (3R)-3-hydroxy-lignoceroyl-CoA => trans-lignocer-2-enoyl-CoA + H2O (EC 4.2.1.134)
   enzyme: 3-hydroxy-lignoceroyl-CoA dehydratase, encoded by Prupe.6G201300
12. trans-lignocer-2-enoyl-CoA + NADPH + H+ => lignoceroyl-CoA + NADP+ (EC 1.3.1.93)
   no enzyme is linked to this step in the database
13. lignoceroyl-CoA + malonyl-CoA + H+ => 3-oxo-cerotoyl-CoA + CO2 + coenzyme A (EC 2.3.1.199)
   no enzyme is linked to this step in the database
14. 3-oxo-cerotoyl-CoA + NADPH + H+ => (3R)-3-hydroxy-cerotoyl-CoA + NADP+ (EC 1.1.1.330)
   no enzyme is linked to this step in the database
15. (3R)-3-hydroxy-cerotoyl-CoA => trans-cerot-2-enoyl-CoA + H2O (EC 4.2.1.134)
   enzyme: 3-hydroxy-cerotoyl-CoA dehydratase, encoded by Prupe.6G201300
16. trans-cerot-2-enoyl-CoA + NADPH + H+ => cerotoyl-CoA + NADP+ (EC 1.3.1.93)
   no enzyme is linked to this step in the database

Genes (1): Prupe.6G201300

This is the pathway very long chain fatty acid biosynthesis II

Identifier: PWY-7036
Synonyms: cerotate biosynthesis; hexacosanoate biosynthesis
Pathway class: Fatty Acid Biosynthesis
Linked pathways: stearoyl-CoA -> stearate biosynthesis; cerotoyl-CoA -> sphingolipid biosynthesis (yeast)
Evidence in the reference record: computational

Summary (from the reference record of this pathway):
General Background Fatty acids are carboxylic acids with a long unbranched aliphatic tail. Even though fatty acids derived from natural fats and oils are usually at least 8 carbon atoms long, carboxylic acids as short as n-butanoate (4 carbon atoms) are considered to be fatty acids. Fatty acids are often classified into four groups by their lengths: Short-chain fatty acids (SCFA) are fatty acids with aliphatic tails of fewer than six carbons. Medium-chain fatty acids (MCFA) are fatty acids with aliphatic tails of 6-12 carbons. Long-chain fatty acids (LCFA) are fatty acids with aliphatic tails of 13-21 carbons. Very-long-chain fatty acids (VLCFA) are fatty acids with aliphatic tails of 22 carbons or longer. Very-long-chain fatty acids are components of eukaryotic cells and are involved in many different physiological functions in different organisms. They are abundant in some tissues, for example as constituents of myelin in the brain or of storage triacylglycerols in plant seeds, and are components of plant cuticular waxes [PMID 14581464] (see cuticular wax biosynthesis), of sphingolipids [PMID 16730802], and of the lipid barrier of the skin. They are also involved in the pathways for protein trafficking and for the synthesis of the glycosylphostphatidylinositol (GPI) lipid anchor [PMID 16980694]. About This Pathway VLCFAs are synthesized in eukaryotes in the endoplasmic reticulum (ER) by a membrane-bound enzyme complex known as the elongase [PMID 10907783]. This complex catalyzes the sequential additions of C2 moieties from malonyl-CoA to preformed C18 acyl groups derived from the de novo fatty acid biosynthesis pathway. Each elongation cycle is composed of 4 reactions: condensation of a long-chain acyl-CoA and malonyl-CoA to form a 3-oxoacyl-CoA, reduction to a 3-hydroxyacyl-CoA, dehydration to a trans-2-enoyl-CoA, and a final reduction to yield a chain-elongated fatty acyl-CoA [PMID 16950653, 16564093]. While the reactions catalyzed by the elongase are similar to those of de novo fatty acid biosynthesis (see palmitate biosynthesis I (animals) and palmitate biosynthesis II (bacteria and plants)), there are several differences between the elongase complex and the fatty acid synthase (FAS) complex. In animals and yeast all of the functions of FAS are present in either one (mammals) or two (yeast) large multidomain subunits (see human fatty acid synthase and yeast fatty acid synthase). The elongase, on the other hand, is composed of four enzymes that catalyze independent reactions, similarly to the bacterial/plants FAS systems. In addition, the elongase always utilizes malonyl-CoA as the C2 donor unit, while FAS uses either malonyl-CoA (in yeast and animals) or amlonyl-[acp] in bacteria and plants. The elongase accepts long-chain fatty acids [usually palmitate(C16) or stearate (C18)] made by the cytosolic fatty acid synthase complex, and produces arachidate (C20), behenate (C22), lignocerate (C24), cerotate (26) or even longer acids. The four enzymes that form the elongase complex are very-long-chain 3-oxoacyl-CoA synthase or condensing enzyme [PMID 11341960], very-long-chain 3-oxoacyl-CoA reductase, very-long-chain 3-hydroxyacyl-CoA dehydratase and very-long-chain enoyl-CoA reductase. While only one enzyme catalyzes each of the last three reactions of the cycle (respectively), the first step (the condensation of the 2 carbons from malonyl-CoA to the nascent acyl-CoA) is catalyzed by several different enzymes, each of which has a different preference for its substrates (for example, in yeast both the ELO2 and ELO3 genes encode condensing enzymes that participate in the elongase complex). These enzymes, which are also the rate-limiting step in the cycle, thus determine the length of the final acyl-CoA produced by the complex they participate in [PMID 11113186].
